Galactose metabolism in Acholeplasma brassicae

Class: Carbohydrate metabolism. Proteins placed by automatic annotation (unreviewed entries).

Member: galactokinase (EC 2.7.1.6). Genes: galK (BN85305470, U4KR99)
  alpha-D-galactose + ATP = alpha-D-galactose 1-phosphate + ADP + H(+) [RHEA:13553]
Member: UDP-glucose--hexose-1-phosphate uridylyltransferase (EC 2.7.7.12). Genes: galT (BN85305490, U4KMY7)
  alpha-D-galactose 1-phosphate + UDP-alpha-D-glucose = alpha-D-glucose 1-phosphate + UDP-alpha-D-galactose [RHEA:13989]
Member: UDP-glucose 4-epimerase (EC 5.1.3.2). Genes: galE (BN85301930, U4KSM8)
  UDP-alpha-D-glucose = UDP-alpha-D-galactose [RHEA:22168]
